RNA processing > pre-RNA splicing > U2-type-intron-specific major spliceosome > U2 small nuclear ribonucleoprotein particle (snRNP) > splicing factor 3B complex > component SF3B6/SAP14a
Manihot esculenta, MapMan bin assignment (MapMan store resource 540)

Identifier: 16.1.1.2.4.6
Parent bin: RNA processing > pre-RNA splicing > U2-type-intron-specific major spliceosome > U2 small nuclear ribonucleoprotein particle (snRNP) > splicing factor 3B complex

Genes assigned to this bin (1):
- LOC110628657 (splicing factor 3B subunit 6-like protein)
